L-valine biosynthesis in Aurantiacibacter spongiae

Class: Amino-acid biosynthesis. Proteins placed by automatic annotation (unreviewed entries).

Sub-pathway: L-valine from pyruvate
Step 1 of 4: acetolactate synthase (EC 2.2.1.6). Genes: ilvN (EG799_01220, A0A3N5CST3), ilvB (EG799_01215, A0A3N5CUV3)
  2 pyruvate + H(+) = (2S)-2-acetolactate + CO2 [RHEA:25249]
Step 2 of 4: ketol-acid reductoisomerase (NADP(+)) (EC 1.1.1.86); ketol-acid reductoisomerase [NAD(P)(+)] (EC 1.1.1.383). Genes: ilvC (EG799_01225, A0A3N5DN00)
  (2R)-2,3-dihydroxy-3-methylbutanoate + NADP(+) = (2S)-2-acetolactate + NADPH + H(+) [RHEA:22068]
  (2R,3R)-2,3-dihydroxy-3-methylpentanoate + NADP(+) = (S)-2-ethyl-2-hydroxy-3-oxobutanoate + NADPH + H(+) [RHEA:13493]
Step 4 of 4: branched-chain-amino-acid transaminase (EC 2.6.1.42). Genes: EG799_03260 (A0A3N5CQ70)
  L-isoleucine + 2-oxoglutarate = (S)-3-methyl-2-oxopentanoate + L-glutamate [RHEA:24801]
  L-valine + 2-oxoglutarate = 3-methyl-2-oxobutanoate + L-glutamate [RHEA:24813]
  L-leucine + 2-oxoglutarate = 4-methyl-2-oxopentanoate + L-glutamate [RHEA:18321]
